One subsystem of Roseitalea-porphyridii (paromita98/RECONSTRUCTION-OF-GENOME-SCALE-METABOLIC-MODEL), a genome-scale metabolic model of Roseitalea porphyridii: 9 reactions and 2 genes.

- 2-Oxoglutarate + L-Tryptophan <=> L-Glutamate + Indolepyruvate in the cytosol. L-Tryptophan:2-oxoglutarate aminotransferase (EC 2.6.1.1, 2.6.1.57, 2.6.1.27), encoded by NZ_CP036532_1_2778055_2776880 or NZ_CP036532_1_3059299_3058163. KEGG R00684; MetaNetX MNXR104947.
- 2-Oxoglutarate + 5-Hydroxy-L-tryptophan <=> L-Glutamate + 5-Hydroxyindolepyruvate in the cytosol. 5-Hydroxy-L-tryptophan:2-oxoglutarate aminotransferase (EC 2.6.1.1, 2.6.1.57, 2.6.1.27), encoded by NZ_CP036532_1_2778055_2776880 or NZ_CP036532_1_3059299_3058163. MetaNetX MNXR107675.
- NAD + Indolelactate <=> H+ + NADH + Indolepyruvate in the cytosol. Indolelactate:NAD+ oxidoreductase (EC 1.1.1.110, 1.1.1.222), no gene assigned. KEGG R01971; MetaNetX MNXR107253.
- NAD + PLCT <=> H+ + NADH + Phenylpyruvate in the cytosol. Phenyllactate:NAD+ oxidoreductase (EC 1.1.1.110, 1.1.1.222), no gene assigned. MetaNetX MNXR106955.
- NADP + PLCT <=> H+ + NADPH + Phenylpyruvate in the cytosol. Phenyllactate:NADP+ oxidoreductase (EC 1.1.1.110, 1.1.1.222), no gene assigned. MetaNetX MNXR106956.
- NAD + HPL <=> H+ + NADH + p-hydroxyphenylpyruvate in the cytosol. 4-hydroxyphenyllactate:NAD+ oxidoreductase (EC 1.1.1.110, 1.1.1.222), no gene assigned. KEGG R03336; MetaNetX MNXR94842.
- NAD + (R)-3-(4-Hydroxyphenyl)lactate <=> H+ + NADH + p-hydroxyphenylpyruvate in the cytosol. (R)-3-(4-hydroxyphenyl)lactate:NAD+ 2-oxidoreductase (EC 1.1.1.110, 1.1.1.222), no gene assigned. KEGG R03337; MetaNetX MNXR108103.
- NADP + HPL <=> H+ + NADPH + p-hydroxyphenylpyruvate in the cytosol. 4-Hydroxyphenyllactate:NADP+ oxidoreductase (EC 1.1.1.110, 1.1.1.222), no gene assigned. KEGG R03338; MetaNetX MNXR108104.
- NADP + (R)-3-(4-Hydroxyphenyl)lactate <=> H+ + NADPH + p-hydroxyphenylpyruvate in the cytosol. (R)-3-(4-hydroxyphenyl)lactate:NADP+ 2-oxidoreductase (EC 1.1.1.110, 1.1.1.222), no gene assigned. KEGG R03339; MetaNetX MNXR108105.

Subsystem: L-tryptophan degradation IV (via indole-3-lactate)